Organism: Oryza sativa Kitaake
Source: MapMan bin assignment (PLAZA 5.0)

Genes assigned to this bin (2):
- OsKitaake03g273800
- OsKitaake07g270200

MapMan bin: Nutrient uptake > phosphorus assimilation > phosphate homeostasis > E3 ubiquitin ligase (NLA)
Identifier: 25.3.3.2
Parent bin: Nutrient uptake > phosphorus assimilation > phosphate homeostasis
